7,8-dihydroneopterin triphosphate biosynthesis in Leptospira terpstrae serovar Hualin str. LT 11-33 = ATCC 700639

Class: Cofactor biosynthesis. Proteins placed by automatic annotation (unreviewed entries).

Sub-pathway: 7,8-dihydroneopterin triphosphate from GTP
Step 1 of 1: GTP cyclohydrolase I (EC 3.5.4.16). Genes: folE (LEP1GSC203_3318, N1W4N1)
  GTP + H2O = 7,8-dihydroneopterin 3'-triphosphate + formate + H(+) [RHEA:17473]
